L-homocysteine biosynthesis in Longispora fulva

Class: Amino-acid biosynthesis. Proteins placed by automatic annotation (unreviewed entries).

Sub-pathway: L-homocysteine from S-adenosyl-L-homocysteine
Step 1 of 1: adenosylhomocysteinase (EC 3.13.2.1). Genes: ahcY (IW245_006580, A0A8J7GY97)
  S-adenosyl-L-homocysteine + H2O = L-homocysteine + adenosine [RHEA:21708]
